EMBL GEMs Thiothrix nivea DSM 5205, a genome-scale metabolic model of Thiothrix nivea DSM 5205: subsystems with one or two reactions
The model file names no subsystems; reactions are grouped by the subsystem or pathway that their identifiers have in BiGG, VMH, KEGG or MetaCyc, so a group may be only a fragment of its pathway.

1. 3-oxoadipyl-CoA thiolase, EC 2.3.1.174
   CoA + 3-Oxoadipyl-CoA -> Acetyl-CoA + Succinyl-CoA  (cytosol)
   Genes: WP_002708073.1
Subsystem: Benzoate degradation

1. Phosphoacetylglucosamine mutase, EC 5.4.2.3
   N-Acetyl-D-glucosamine 6-phosphate <-> N-Acetyl-D-glucosamine 1-phosphate  (cytosol)
Subsystem: Aminosugars metabolism

1. Acetolactate decarboxylase, EC 4.1.1.5
   (S)-2-Acetolactate + H+ -> CO2 + R Acetoin  (cytosol)
   Genes: WP_002708984.1
Subsystem: Carbohydrate Metabolism

1. Acyl-CoA dehydrogenase (hexanoyl-CoA), EC 1.3.1.44
   H+ + Trans-Hex-2-enoyl-CoA + NADH -> Hexanoyl-CoA (n-C6:0CoA) + NAD+  (cytosol)
   Genes: WP_002708021.1
2. Fatty acid  CoA ligase  tetradecanoate
   ATP + CoA + Tetradecanoate (n-C14:0) -> AMP + Diphosphate + Tetradecanoyl-CoA (n-C14:0CoA)  (cytosol)
   Genes: WP_002709988.1
Subsystem: Fatty Acid Degradation

1. [acyl-carrier-protein] phosphodiesterase, EC 3.1.4.14
   Acyl carrier protein + H2O -> Apoprotein + H+ + Pantetheine 4'-phosphate  (cytosol)
   Genes: WP_002708261.1
Subsystem: Vitamins & Cofactor Biosynthesis

1. Acetyl-CoA synthase (propionate), EC 6.2.1.17
   ATP + CoA + Propionate (n-C3:0) -> AMP + Propanoyl-CoA + Diphosphate  (cytosol)
   Genes: WP_002706985.1
Subsystem: Propanoate metabolism

1. Acetoin dehydrogenase
   CoA + NAD+ + R Acetoin -> Acetaldehyde + Acetyl-CoA + H+ + NADH  (cytosol)
Subsystem: Alternate Carbon, Butanediol Metabolism

1. 4 amino 5 hydroxymethyl 2 methylpyrimidine synthetase
   5-amino-1-(5-phospho-D-ribosyl)imidazole + H2O -> 4-Amino-5-hydroxymethyl-2-methylpyrimidine + Glycolaldehyde + 0.5 O2 + Phosphate  (cytosol)
Subsystem: Coenzymes and prosthetic groups

1. Phosphoribosylaminoimidazole carboxylase  ATP dependent
   5-amino-1-(5-phospho-D-ribosyl)imidazole + ATP + CO2 + H2O -> 5-amino-1-(5-phospho-D-ribosyl)imidazole-4-carboxylate + ADP + 2 H+ + Phosphate  (cytosol)
   Genes: WP_002709112.1 and WP_040839451.1
Subsystem: Purine metabolism (De novo)

1. Alcohol dehydrogenase  glycerol  NADP, EC 1.1.1.72
   D-Glyceraldehyde + H+ + NADPH -> Glycerol + NADP+  (cytosol)
   Genes: WP_002710247.1
Subsystem: Glycerolipid metabolism

1. Adenosine 5'-phosphosulfate reductase;, EC 1.8.4.10
   Adenosine 5'-phosphosulfate + Reduced thioredoxin -> AMP + 2 H+ + Sulfite + Oxidized thioredoxin  (cytosol)
   Genes: WP_002710355.1
Subsystem: Sulfur metabolism

1. Betaine-aldehyde dehydrogenase, EC 1.2.1.8
   Betaine aldehyde + H2O + NAD+ -> Glycine betaine + 2 H+ + NADH  (cytosol)
2. SER AL, EC 4.3.1.19
   L-Serine -> H+ + Pyruvate + Ammonia  (cytosol)
   Genes: WP_002708097.1
Subsystem: Glycine, serine and threonine metabolism

1. Benzoylsuccinyl-CoA thiolase
   CoA + 4 H+ + O-Succinylbenzoyl-CoA <-> Succinyl-CoA + Benzoyl-CoA  (cytosol)
2. Succinyl:benzoate CoA transferase
   4 H+ + Succinyl-CoA + Benzoate <-> Succinate + Benzoyl-CoA  (cytosol)
Subsystem: Aromatic Compound degradation

1. Cellobiose phosphorylase, EC 2.4.1.20
   Phosphate + Cellobiose <-> D-Glucose 1-phosphate + D-Glucose  (cytosol)
Subsystem: Cellulose Metabolism

1. Choline dehydrogenase, EC 1.1.1.1
   Choline + NAD+ -> Betaine aldehyde + H+ + NADH  (cytosol)
   Genes: WP_002710496.1
2. G glutamyltransferase, EC 2.3.2.2
   L-Alanine + Reduced glutathione -> Cys-Gly + 5 L Glutamyl L alanine  (cytosol)
   Genes: WP_002706994.1
Subsystem: Other Amino Acid Metabolism

1. Choline sulfate ABC transporter
   ATP [cytosol] + H2O [cytosol] + Choline sulfate [periplasm] -> ADP [cytosol] + H+ [cytosol] + Phosphate [cytosol] + Choline sulfate [cytosol]
Subsystem: Transport, ABC system

1. CHOLINE-SULFATASE-RXN, EC 3.1.6.6
   H2O + Choline sulfate -> Choline + H+ + Sulfate  (cytosol)
   Genes: WP_002710666.1
Subsystem: Alternate Carbon and Nitrogen source, Amines and Polyamines Metabolism

1. Menauinol oxidase  72 protons
   4 H+ [cytosol] + 0.5 O2 [cytosol] + Menaquinol 7 [cytosol] -> H2O [cytosol] + 4 H+ [extracellular space] + Menaquinone 7 [cytosol]
2. NADH dehydrogenase  Menaquinone 7  no proton
   H+ + NADH + Menaquinone 7 -> NAD+ + Menaquinol 7  (cytosol)
   Genes: WP_002706691.1
Subsystem: Membrane bioenergetics

1. Dihydroneopterin aldolase
   Dihydroneopterin -> Glycolaldehyde + 2 Amino 4 hydroxy 6 hydroxymethyl 7 8 dihydropteridine  (cytosol)
2. Dihydropteroate synthase
   4-Aminobenzoate + 2 Amino 4 hydroxy 6 hydroxymethyl 7 8 dihydropteridine -> Dihydropteroate + H2O  (cytosol)
   Genes: WP_002708000.1
Subsystem: Folate biosynthesis

1. GTP cyclohydrolase II
   GTP + 3 H2O -> Formate + 2 H+ + Diphosphate + 2 5 Diamino 6 hydroxy 4 5 phosphoribosylamino pyrimidine  (cytosol)
   Genes: WP_002707488.1
2. Diaminohydroxyphosphoribosylaminopyrimidine deaminase
   H+ + H2O + 2 5 Diamino 6 hydroxy 4 5 phosphoribosylamino pyrimidine -> 5-Amino-6-(5'-phosphoribosylamino)uracil + Ammonium  (cytosol)
   Genes: WP_002707490.1
Subsystem: Riboflavin metabolism

1. GGLUCT2
   5 L Glutamyl L alanine -> L-Alanine + 5-Oxoproline  (cytosol)
Subsystem: Membrane Metabolism

1. Glycolate oxidase, EC 1.1.3.15
   Glycolate + O2 -> Glyoxylate + Hydrogen peroxide  (cytosol)
   Genes: WP_002709977.1 or (WP_002710530.1 and WP_002710531.1 and WP_002710532.1)
2. Serine-glyoxilate aminotransferase, EC 2.6.1.45
   Glyoxylate + L-Serine <-> Glycine + Hydroxypyruvate  (cytosol)
Subsystem: Glyoxylate and dicarboxylate metabolism

1. Glyoxalase I; Ni-dependent, EC 4.4.1.5
   (R)-S-Lactoylglutathione <-> Reduced glutathione + Methylglyoxal  (cytosol)
   Genes: WP_002708353.1
2. Phosphoribulokinase, EC 2.7.1.19
   ATP + D-Ribulose 5-phosphate -> ADP + H+ + D-Ribulose 1,5-bisphosphate  (cytosol)
   Genes: WP_002708990.1
Subsystem: Calvin cycle/Pentose phosphate pathway

1. Glutathione peridoxase, EC 1.11.1.9
   2 Reduced glutathione + Hydrogen peroxide -> Oxidized glutathione + 2 H2O  (cytosol)
   Genes: WP_002707176.1 or WP_002708087.1
2. 5-Oxoproline amidohydrolase (ATP-hydrolysing) (ir), EC 3.5.2.9
   ATP + 2 H2O + 5-Oxoproline -> ADP + L-Glutamate + H+ + Phosphate  (cytosol)
   Genes: WP_002710495.1
Subsystem: Glutathione metabolism

1. HCO3 equilibration reaction, EC 4.2.1.1
   CO2 + H2O <-> H+ + Bicarbonate  (cytosol)
   Genes: WP_002709903.1 (can also be spontaneous)
Subsystem: Butanoate metabolism

1. 2-hydroxyhepta-2,4-diene-1,7-dioate isomerase
   2-Hydroxyhepta-2-4-dienedioate <-> 2-Oxohept-3-ene-1,7-dioate  (cytosol)
   Genes: WP_002708557.1
2. 2-oxo-hept-3-ene-1,7-dioate hydratase, EC 4.2.1.-
   H2O + 2-Oxohept-3-ene-1,7-dioate -> 2,4-Dihydroxyhept-2-enedioate  (cytosol)
   Genes: WP_002710626.1 or WP_002710761.1
Subsystem: Tyrosine metabolism

1. Potassium transport out via proton antiport
   Potassium [cytosol] + H+ [extracellular space] -> H+ [cytosol] + Potassium [extracellular space]
   Genes: WP_002707153.1 or WP_002707154.1 or WP_002707819.1 or WP_002707820.1 or WP_002707822.1 or WP_002707824.1
2. Nitrite transport, extracellular
   Nitrite [cytosol] -> Nitrite [extracellular space]
   Genes: WP_002709179.1
Subsystem: Channel-type facilitator

1. Mannose 1 phosphate guanylyltransferase, EC 2.7.7.13
   GTP + H+ + D-Mannose 1-phosphate -> GDP-D-mannose + Diphosphate  (cytosol)
   Genes: WP_002708155.1
Subsystem: Fructose and mannose metabolism

1. 5-Methylcytosine aminohydrolase, EC 3.5.4.1
   H+ + H2O + 5-Methylcytosine <-> Ammonium + Thymine  (cytosol)
   Genes: WP_002708033.1
Subsystem: Nucleotide Metabolism

1. 2C-methyl-D-erythritol 2,4 cyclodiphosphate dehydratase
   2-C-methyl-D-erythritol 2,4-cyclodiphosphate + H+ -> 1-hydroxy-2-methyl-2-(E)-butenyl 4-diphosphate + H2O  (cytosol)
   Genes: WP_002708121.1
Subsystem: Polyprenyl Metabolism

1. 2C-methyl-D-erythritol 2,4 cyclodiphosphate dehydratase
   2-C-methyl-D-erythritol 2,4-cyclodiphosphate + NADPH -> 1-hydroxy-2-methyl-2-(E)-butenyl 4-diphosphate + H2O + NADP+  (cytosol)
   Genes: WP_002708121.1
Subsystem: Terpenoid backbone biosynthesis

1. MOTS
   Maltoheptaose -> Maltooligosyltrehalose  (cytosol)
2. MOTH
   H2O + Maltooligosyltrehalose -> Maltopentaose + Trehalose  (cytosol)
Subsystem: Sugar Metabolism

1. Ammomnium proton dissociation
   H+ + Ammonia <-> Ammonium  (cytosol)
   Genes: none (spontaneous)
Subsystem: Other

1. Nucleoside-triphosphatase (ATP), EC 3.6.4.9
   ATP + H2O -> ADP + H+ + Phosphate  (cytosol)
   Genes: WP_002707831.1 or WP_002708001.1 or WP_002709047.1
2. ATP maintenance requirement, EC 3.6.1.15, 3.6.1.3, 3.6.1.5
   ATP + H2O -> ADP + H+ + Phosphate  (cytosol)
   Genes: none (spontaneous)
Subsystem: Biomass and maintenance functions

1. Pyruvate dehydrogenase (lipoamide), EC 1.2.4.1
   H+ + Pyruvate + Lipoamide -> CO2 + S-Acetyldihydrolipoamide  (cytosol)
   Genes: WP_002707076.1
2. Pyruvate dehydrogenase (dihydrolipoamide) reversible, EC 2.3.1.12
   CoA + S-Acetyldihydrolipoamide <-> Acetyl-CoA + Dihydrolipoamide  (cytosol)
   Genes: WP_002707756.1
Subsystem: Gluconeogenesis

1. Polyphosphate kinase
   ATP + Diphosphate -> ADP + Inorganic triphosphate  (cytosol)
   Genes: WP_002709515.1 or WP_002710072.1
2. Polyphosphate kinase
   ATP + Phosphate -> ADP + Diphosphate  (cytosol)
   Genes: WP_002709515.1
Subsystem: Respiration

1. 3-phenylpropionate transport via proton symport, reversible
   H+ [extracellular space] + Phenylpropanoate [extracellular space] <-> H+ [cytosol] + Phenylpropanoate [cytosol]
   Genes: WP_002709834.1
Subsystem: Putative Transporters

1. Peroxidase (multiple substrates), EC 1.11.1.7
   Hydrogen peroxide + Methanol -> Formaldehyde + 2 H2O  (cytosol)
   Genes: WP_002708640.1
Subsystem: Redox Metabolism

1. Raffinose hydrolase, EC 3.2.1.26
   H2O + Raffinose -> D-Fructose + Melibiose  (periplasm)
Subsystem: Alternate Carbon source

1. Ribulose-bisphosphate carboxylase, EC 4.1.1.39
   O2 + D-Ribulose 1,5-bisphosphate -> 2-Phosphoglycolate + 3-Phospho-D-glycerate + 2 H+  (cytosol)
   Genes: WP_002707749.1 and WP_002708379.1
Subsystem: Carbon fixation

1. Sulfate adenylyltransferase, EC 2.7.7.4
   ATP + H+ + Sulfate -> Adenosine 5'-phosphosulfate + Diphosphate  (cytosol)
   Genes: WP_002709260.1 or WP_002710720.1 or (WP_002710357.1 and WP_002710358.1)
Subsystem: Nucleotides

1. Sucrose phosphate synthase, EC 2.4.1.14
   D-Fructose 6-phosphate + UDPglucose -> H+ + Sucrose 6-phosphate + UDP  (cytosol)
   Genes: WP_002707647.1
Subsystem: Glycogen and sucrose metabolism

1. Succinyl-coA reductase (NADPH), EC 1.2.1.76
   H+ + NADPH + Succinyl-CoA <-> CoA + NADP+ + Succinic semialdehyde  (cytosol)
   Genes: WP_002710041.1
Subsystem: Oxidoreduction of electron transfer metabolites

1. Succinate transport via ABC system
   ATP [cytosol] + H2O [cytosol] + Succinate [extracellular space] -> ADP [cytosol] + H+ [cytosol] + Phosphate [cytosol] + Succinate [cytosol]
   Genes: WP_002708911.1
Subsystem: SUCC transport

1. Sulfite reductase  NADPH2, EC 1.8.1.2
   4 H+ + 3 NADPH + Sulfite -> 3 H2O + Hydrogen sulfide + 3 NADP+  (cytosol)
   Genes: WP_002710356.1
Subsystem: Phosphate and sulfur

1. Hydrogen peroxide reductase (thioredoxin), EC 1.11.1.16
   Hydrogen peroxide + Reduced thioredoxin -> 2 H2O + Oxidized thioredoxin  (cytosol)
   Genes: WP_002707176.1 or (WP_002709295.1 and WP_002709902.1) or (WP_002709295.1 and WP_040839487.1)
Subsystem: Cofactor and Prosthetic Group Metabolism

1. Tryptophan transaminase, EC 2.6.1.27
   2-Oxoglutarate + L-Tryptophan <-> L-Glutamate + Indolepyruvate  (cytosol)
   Genes: WP_002708729.1
Subsystem: Tryptophan metabolism

1. UDP-N-acetyl-D-glucosamine 2-epimerase (Hydrolysis), EC 5.1.3.7
   H2O + UDP-N-acetyl-D-glucosamine -> N-Acetyl-D-mannosamine + H+ + UDP  (cytosol)
   Genes: WP_002708154.1
Subsystem: Aminosugar metabolism

1. Urease, EC 3.5.1.5
   2 H+ + H2O + Urea -> CO2 + 2 Ammonium  (cytosol)
   Genes: (WP_002709081.1 and WP_002709082.1 and WP_002709083.1) or (WP_002709080.1 and WP_002709081.1 and WP_002709082.1 and WP_002709083.1 and WP_002709095.1 and WP_002709096.1 and WP_002709097.1)
Subsystem: UREA CYCLE

1. Xylanase (endo-acting) (extracellular)
   H2O + Xylan (12 backbone units, 3 glcur side chain) -> Xylan (4 backbone units, 1 glcur side chain) + Xylan (8 backbone units, 2 glcur side chain)  (extracellular space)
   Genes: WP_002710703.1
2. Xylanase (endo-acting) (extracellular)
   H2O + Xylan (8 backbone units, 2 glcur side chain) -> 2 Xylan (4 backbone units, 1 glcur side chain)  (extracellular space)
   Genes: WP_002710703.1
Subsystem: Xylan Metabolism